Organism: Pararobbsia alpina. Proteins placed by automatic annotation (unreviewed entries).

Member: phosphogluconate dehydratase (EC 4.2.1.12). Genes: edd (LMG28138_00327, A0A6S7BZ21)
  6-phospho-D-gluconate = 2-dehydro-3-deoxy-6-phospho-D-gluconate + H2O [RHEA:17277]

Pathway: Entner-Doudoroff pathway (carbohydrate metabolism) in Pararobbsia alpina.
